Organism: Zea mays Tzi8
Source: MaizeGDB_E2P2_Tzi8 E2P2 pathway table (computationally predicted pathway/genome database)

Reactions in order:
1. L-lysine + 2-oxoglutarate <=> 6-amino-2-oxohexanoate + L-glutamate (EC 2.6.1.-)
   no enzyme is linked to this step in the database
2. 6-amino-2-oxohexanoate <=> H+ + 1-piperideine-2-carboxylate + H2O (spontaneous)
3. 1-piperideine-2-carboxylate + NAD(P)H + 2 H+ => L-pipecolate + NAD(P)+ (EC 1.5.1.1)
   enzyme: 1-piperideine-2-carboxylate/1-pyrroline-2-carboxylate reductase [NAD(P)H], encoded by Zm00042ab022090
4. L-pipecolate + dioxygen + NADH => N-hydroxy-L-pipecolate + H2O + NAD+ (EC 1.14.13.M77)
   no enzyme is linked to this step in the database

Genes (1): Zm00042ab022090

This is the pathway L-pipecolate biosynthesis

Identifier: PWY-7861
Pathway class: Secondary Metabolite Biosynthesis
Expected taxonomic range: Viridiplantae
Expected taxonomic range: Viridiplantae
References: PMID 27758894, 23221596, 14729919

Summary (from the reference record of this pathway):
Systemic acquired resistance (SAR) is an immune response induced in the distal parts of plants following defense activation in local tissue. Following local infection, mobile signals (that are still unidentified) are generated and transported to other parts of the plant, leading to activation of long-lasting protection against a broad spectrum of microbial pathogens. Salicylic acid is required for both SAR and local defense responses, but is unlikely to function as the mobile signal. L-pipecolate is known to be a critical regulator of inducible plant immunity, but is also unlikely to be the mobile signal [PMID 23221596]. Among the genes that have been found to play important roles in plant defense responses are ALD1, SARD4, and FMO1. While it has been konwn for some time that ALD1 encodes an aminotransferase that acts on L-lysine [PMID 14729919], it was shown only in 2016 that its product, 6-amino-2-oxohexanoate, is converted to 1-piperideine-2-carboxylate, which serves as the substrate for the product of the SARD4 gene, producing L-pipecolate [PMID 27758894]. FMO1 encodes a monooxygenase that is required for both local resistance and systemic acquired resistance (SAR) [PMID 16531493, 16856982, 16778014], but the mechanism by which it regulates plant immunity is still unknown. However, it is likely that FMO1 is involved in the synthesis of a defense signal molecule that is derived from L-pipecolate [PMID 27758894].
